A KEGG organism pathway
Organism: Mucilaginibacter gossypii (Prokaryotes > Bacteria > Bacteroidota > Mucilaginibacter)
Derived from the reference map by orthology, which does not show that the pathway is active here.

## Reactions
* D-Glucose 1-phosphate => dTDP-glucose. dTTP + D-Glucose 1-phosphate <=> Diphosphate + dTDP-glucose (R02328, EC 2.7.7.24). Catalysed by glucose-1-phosphate thymidylyltransferase: rfbA (DIU38_000505), DIU38_021835.
* dTDP-glucose => dTDP-4-oxo-6-deoxy-D-glucose. dTDP-glucose <=> dTDP-4-oxo-6-deoxy-D-glucose + H2O (R06513, EC 4.2.1.46). Catalysed by dTDP-glucose 4,6-dehydratase: DIU38_032810, rfbB (DIU38_032820).

The pathway described above: Acarbose and validamycin biosynthesis - Mucilaginibacter gossypii
KEGG pathway mgos00525
Class: Metabolism > Biosynthesis of other secondary metabolites
